# Solute transport > carrier-mediated transport > BART superfamily > AEC family > auxin transporter (PILS)

Organism: Pisum sativum
Source: MapMan bin assignment (PLAZA 5.0)

Genes assigned to this bin (15):
- Psat0s2032g0040
- Psat0s2032g0120
- Psat0s2423g0040
- Psat2g147240
- Psat2g148400
- Psat3g117040
- Psat4g104560
- Psat4g107480
- Psat4g224160
- Psat4g225160
- Psat4g225200
- Psat4g225720
- Psat4g225760
- Psat6g139040
- Psat6g221720

Identifier: 24.2.5.2.2
Parent bin: Solute transport > carrier-mediated transport > BART superfamily > AEC family
